Ethylene biosynthesis and signaling

Organism: Pistacia vera
Source: Plant Reactome R-PVE-5225808

Inferred computationally, by protein orthology, from the curated rice pathway; names of forms and residue numbers follow that pathway's proteins.

Parent pathway: Hormone signaling, transport, and metabolism
Child pathways:
- Ethylene biosynthesis from methionine
- Ethylene mediated signaling

Participating genes (sub-pathways included) (15): EVM0028633, LOC116105149, LOC116106191, LOC116108724, LOC116110313, LOC116120277, LOC116123016, LOC116129070, LOC116129074, LOC116133677, LOC116133680, LOC116134007, LOC116138672, LOC116141384, LOC116146168